DTDP-L-rhamnose biosynthesis in Lujinxingia litoralis

Class: Carbohydrate biosynthesis. Proteins placed by automatic annotation (unreviewed entries).

Other members. Genes: rfbD (DL240_16945, A0A328C5B1)
